A KEGG organism pathway
Organism: Lacrimispora sinapis (Prokaryotes > Bacteria > Clostridia > Lacrimispora)
Projected from a reference pathway through KEGG orthologs, so not all of it need apply to this organism.
Only part of this genome's gene assignments is listed here.

## Interactions and regulation (reference wiring, genes placed by orthology)
* Key: -> activation, -| inhibition, => induced expression, =| repressed expression, --- binding, -+- dissociation, ..> indirect effect, -/- lost interaction, ... state change.
* beta-Lactam antibiotics -| VIG27_05340 [mrcA]; the complex of VIG27_02315 [acrB] + VIG27_02310 [acrA]
* beta-Lactam antibiotics -> VIG27_00885 [oppA]/VIG27_14250 [oppD] (indirect effect)

## Genes
* VIG27_02310: efflux RND transporter periplasmic adaptor subunit [K03585]
* VIG27_05340: transglycosylase domain-containing protein [K05366; EC 2.4.99.28, 3.4.16.4]
* VIG27_00885: peptide ABC transporter substrate-binding protein [K15580]
* VIG27_14250: ABC transporter ATP-binding protein [K15583]
* VIG27_02315: efflux RND transporter permease subunit [K18138]

Name of this pathway: beta-Lactam resistance - Lacrimispora sinapis
KEGG pathway lsia01501
Class: Human Diseases > Drug resistance: antimicrobial

The beta-lactam antibiotics are the most widely used group of antibiotics, which exert their effect by interfering with the structural crosslinking of peptidoglycans in bacterial cell walls. Over the past decades, a rapid increase in the number of beta-lactam-resistant clinical isolates is observed. Bacterial resistance to beta-lactam antibiotics can be achieved by any of the following strategies: producing inactivating enzymes called beta-lactamases, altering the beta-lactam targets of penicillin-binding proteins (PBPs), reducing transport of beta-lactams into the periplasmic space via changes in porins, and using the mechanisms for exclusion of beta-lactams by way of efflux pumps. Resistance may result from intrinsic properties of organisms, through gene mutations, and through plasmid- and transposon-specified genes.
